Coenzyme metabolism > iron-sulfur cluster assembly machinery > mitochondrial ISC system > transfer phase > assembly factor (IBA57)
Brassica rapa, MapMan bin assignment (PLAZA 5.0)

Identifier: 7.11.2.2.4
Parent bin: Coenzyme metabolism > iron-sulfur cluster assembly machinery > mitochondrial ISC system > transfer phase

Genes assigned to this bin (2):
- BraA03t12150Z
- BraA09t38274Z
